Regulon: 676789274 targets
Species: Sisymbrium irio
Database: PlantRegMap
Method: promoter scan with the factor's binding motif, no further support

Genes with the motif in their promoter (644):
676695488, 676696016, 676696046, 676696396, 676696748, 676697510, 676698000, 676698356, 676698372, 676698420, 676698468, 676699106, 676699326, 676699510, 676699684, 676699694, 676699754, 676699822, 676699930, 676699948, 676700110, 676700174, 676700396, 676700558, 676700842,
676700974, 676701020, 676701494, 676701534, 676701666, 676701766, 676701864, 676701920, 676702048, 676702266, 676702394, 676702788, 676702852, 676702862, 676702962, 676703430, 676703690, 676703774, 676703800, 676704500, 676704520, 676704822, 676705004, 676705246, 676705450,
676705534, 676705556, 676705588, 676705726, 676705766, 676705844, 676705868, 676706174, 676706370, 676706546, 676706722, 676706864, 676706912, 676706984, 676707160, 676707172, 676707418, 676707486, 676707730, 676707742, 676708092, 676708408, 676708438, 676708440, 676709058,
676709266, 676709532, 676709688, 676709718, 676709748, 676709862, 676709864, 676709902, 676709930, 676709970, 676710136, 676710186, 676710388, 676710724, 676710836, 676711186, 676711208, 676711664, 676711746, 676711748, 676711896, 676712164, 676712328, 676712376, 676712378,
676713022, 676713110, 676713286, 676713530, 676713614, 676713616, 676713670, 676713788, 676714476, 676714498, 676714658, 676714810, 676714838, 676714840, 676714852, 676714970, 676715104, 676715254, 676715434, 676715436, 676715438, 676715444, 676715768, 676715866, 676715986,
676716114, 676716142, 676716160, 676716352, 676716358, 676716396, 676716398, 676716476, 676716482, 676717010, 676717084, 676717394, 676717404, 676717534, 676717600, 676717712, 676717726, 676717746, 676717838, 676718180, 676718224, 676718578, 676718610, 676718648, 676718660,
676718684, 676718692, 676718694, 676718762, 676719154, 676719300, 676719382, 676719708, 676719894, 676719962, 676720114, 676720130, 676720216, 676720306, 676720308, 676720354, 676720358, 676720378, 676720652, 676721110, 676721356, 676721374, 676721500, 676721630, 676721826,
676721852, 676721982, 676722104, 676722196, 676722352, 676722820, 676722822, 676722870, 676722904, 676723478, 676723676, 676724200, 676724202, 676724310, 676724312, 676724642, 676724644, 676724948, 676725040, 676725042, 676725152, 676725154, 676725178, 676725192, 676725340,
676725344, 676725404, 676725608, 676725680, 676725762, 676725934, 676726042, 676726666, 676727224, 676727298, 676727318, 676727412, 676728250, 676728252, 676728254, 676729026, 676729132, 676729338, 676729548, 676729768, 676729902, 676729942, 676730048, 676730358, 676730402,
676730568, 676730710, 676730818, 676731232, 676731246, 676731278, 676731286, 676731322, 676731384, 676731418, 676731436, 676731540, 676732036, 676732766, 676732808, 676732812, 676732908, 676733082, 676733232, 676733408, 676733520, 676733522, 676733576, 676733694, 676733796,
676733828, 676733900, 676733986, 676733988, 676734142, 676734152, 676734520, 676734730, 676734822, 676734834, 676735772, 676735816, 676735824, 676736360, 676736522, 676737062, 676737164, 676737580, 676737848, 676738186, 676738528, 676739004, 676739276, 676739350, 676739402,
676739582, 676739632, 676739808, 676739832, 676739900, 676740022, 676740076, 676740078, 676740096, 676740140, 676740308, 676740336, 676740350, 676740722, 676740764, 676741254, 676741972, 676742218, 676742460, 676742612, 676742680, 676742706, 676742970, 676743220, 676743256,
676743258, 676743264, 676743942, 676744024, 676744028, 676744040, 676744208, 676744406, 676744454, 676744486, 676744550, 676744652, 676744802, 676745460, 676745624, 676745664, 676745708, 676746040, 676746270, 676746506, 676746596, 676746618, 676746766, 676746778, 676746908,
676747030, 676747136, 676747138, 676747140, 676747180, 676747234, 676747240, 676747448, 676747652, 676747924, 676747926, 676748496, 676748630, 676748834, 676748856, 676748874, 676748916, 676748926, 676748986, 676749144, 676749316, 676749346, 676749354, 676749908, 676750048,
676750558, 676750828, 676750980, 676750990, 676751076, 676751078, 676751240, 676751464, 676751620, 676751622, 676751940, 676752086, 676752328, 676752380, 676752416, 676752664, 676752666, 676752878, 676753072, 676753168, 676753278, 676753284, 676753330, 676753370, 676753908,
676754312, 676754600, 676754744, 676754914, 676755442, 676755590, 676755734, 676755948, 676755952, 676756000, 676756140, 676756156, 676756476, 676756484, 676756916, 676757292, 676757366, 676757368, 676757460, 676757666, 676758060, 676758090, 676758442, 676758674, 676758790,
676759226, 676759264, 676759400, 676759824, 676759922, 676760126, 676760158, 676760192, 676760208, 676760428, 676761108, 676761262, 676761268, 676761338, 676761626, 676761730, 676762586, 676762664, 676762930, 676762992, 676763510, 676763580, 676763600, 676763912, 676764116,
676764196, 676764244, 676764252, 676764280, 676764672, 676764804, 676764806, 676764862, 676764948, 676765148, 676765152, 676765154, 676765298, 676765360, 676765362, 676765414, 676765510, 676765512, 676765574, 676765784, 676765914, 676765916, 676766084, 676766334, 676766360,
676766418, 676766582, 676766596, 676766650, 676766826, 676767128, 676767168, 676767334, 676767694, 676767970, 676768122, 676768594, 676768644, 676768888, 676768966, 676768994, 676769024, 676769148, 676769410, 676769488, 676769502, 676769580, 676769756, 676769758, 676770020,
676770252, 676770254, 676770448, 676770580, 676770630, 676770920, 676770932, 676771402, 676771758, 676771834, 676771982, 676772000, 676772308, 676772558, 676772562, 676772604, 676772650, 676772976, 676773260, 676773262, 676773300, 676773390, 676773404, 676773522, 676773800,
676773802, 676773898, 676773918, 676773982, 676774178, 676774240, 676774760, 676774776, 676774784, 676774866, 676774892, 676774914, 676774990, 676775288, 676775352, 676775402, 676775422, 676775426, 676775674, 676775704, 676775888, 676775928, 676776216, 676776366, 676776396,
676776420, 676776424, 676776456, 676776786, 676777068, 676777142, 676777568, 676777684, 676777880, 676777904, 676778096, 676778478, 676778480, 676778828, 676779244, 676779514, 676779522, 676779816, 676780190, 676780540, 676780824, 676780866, 676781138, 676781188, 676781230,
676781342, 676781344, 676782074, 676782418, 676782648, 676782682, 676782900, 676783076, 676783218, 676783250, 676783312, 676783436, 676783654, 676783672, 676783684, 676783692, 676784412, 676784592, 676784682, 676784884, 676785116, 676785282, 676785816, 676785948, 676786598,
676786746, 676786756, 676786758, 676786898, 676786900, 676786940, 676787038, 676787040, 676787450, 676787558, 676787644, 676787706, 676787764, 676787924, 676788134, 676788140, 676788278, 676788340, 676788386, 676788466, 676788646, 676788692, 676788798, 676788844, 676788944,
676789040, 676789062, 676789536, 676789740, 676789808, 676790224, 676790248, 676790288, 676790348, 676790394, 676790698, 676790734, 676790814, 676790816, 676790826, 676790936, 676791246, 676791302, 676791334, 676791364, 676791750, 676791880, 676791948, 676792088, 676792282,
676792406, 676792552, 676792736, 676793016, 676793028, 676793040, 676793042, 676793448, 676793488, 676793602, 676793604, 676793996, 676794518, 676794534, 676794684, 676794698, 676794814, 676794824, 676794904
